Glycolysis in Sphingomonas adhaesiva

Class: Carbohydrate degradation. Proteins placed by automatic annotation (unreviewed entries).

Sub-pathway: D-glyceraldehyde 3-phosphate and glycerone phosphate from D-glucose
Step 2 of 4: glucose-6-phosphate isomerase (EC 5.3.1.9). Genes: pgi (COA07_12260, A0A2A4I631)
  alpha-D-glucose 6-phosphate = beta-D-fructose 6-phosphate [RHEA:11816]

Sub-pathway: D-glyceraldehyde 3-phosphate from glycerone phosphate
Step 1 of 1: triose-phosphate isomerase (EC 5.3.1.1). Genes: tpiA (COA07_03915, A0A2A4IBW7)
  D-glyceraldehyde 3-phosphate = dihydroxyacetone phosphate [RHEA:18585]

Sub-pathway: pyruvate from D-glyceraldehyde 3-phosphate
Step 2 of 5: phosphoglycerate kinase (EC 2.7.2.3). Genes: pgk (COA07_04165, A0A2A4IE77)
  (2R)-3-phosphoglycerate + ATP = (2R)-3-phospho-glyceroyl phosphate + ADP [RHEA:14801]
Step 3 of 5: phosphoglycerate mutase (2,3-diphosphoglycerate-dependent) (EC 5.4.2.11); phosphoglycerate mutase (2,3-diphosphoglycerate-independent) (EC 5.4.2.12). Genes: gpmA (COA07_14910, A0A2A4I5M1)
  (2R)-2-phosphoglycerate = (2R)-3-phosphoglycerate [RHEA:15901]
Step 4 of 5: phosphopyruvate hydratase (EC 4.2.1.11). Genes: eno (COA07_00605, A0A2A4IAM9)
  (2R)-2-phosphoglycerate = phosphoenolpyruvate + H2O [RHEA:10164]
Step 5 of 5: pyruvate kinase (EC 2.7.1.40). Genes: pyk (COA07_09370, A0A2A4I7X3)
  pyruvate + ATP = phosphoenolpyruvate + ADP + H(+) [RHEA:18157]
